Menaquinone biosynthesis in Winogradskyella flava

Class: Quinol/quinone metabolism. Proteins placed by automatic annotation (unreviewed entries).

Sub-pathway: menaquinol from 1,4-dihydroxy-2-naphthoate
Step 1 of 2: 1,4-dihydroxy-2-naphthoate polyprenyltransferase (EC 2.5.1.74). Genes: menA (H7F21_09410, A0A842IVD7)
  an all-trans-polyprenyl diphosphate + 1,4-dihydroxy-2-naphthoate + H(+) = a 2-demethylmenaquinol + CO2 + diphosphate [RHEA:26478]
Step 2 of 2: demethylmenaquinone methyltransferase (EC 2.1.1.163). Genes: ubiE (H7F21_05400, A0A842IP15)
  a 2-demethylmenaquinol + S-adenosyl-L-methionine = a menaquinol + S-adenosyl-L-homocysteine + H(+) [RHEA:42640]

Not placed at a step:
Member: 2-succinyl-5-enolpyruvyl-6-hydroxy-3-cyclohexene-1-carboxylic-acid synthase (EC 2.2.1.9). Genes: menD (H7F21_09440, A0A842IUA4)
  isochorismate + 2-oxoglutarate + H(+) = 5-enolpyruvoyl-6-hydroxy-2-succinyl-cyclohex-3-ene-1-carboxylate + CO2 [RHEA:25593]
Member: 1,4-dihydroxy-2-naphthoyl-CoA synthase (EC 4.1.3.36). Genes: menB (H7F21_09415, A0A842IWZ4)
  2-succinylbenzoyl-CoA + H(+) = 1,4-dihydroxy-2-naphthoyl-CoA + H2O [RHEA:26562]
